Acetyl-CoA biosynthesis in Fusarium coffeatum

Class: Metabolic intermediate biosynthesis. Proteins placed by automatic annotation (unreviewed entries).

Sub-pathway: acetyl-CoA from acetate
Step 1 of 2: acetate kinase (EC 2.7.2.1). Genes: FIESC28_11206 (A0A366QM97)
  acetate + ATP = acetyl phosphate + ADP [RHEA:11352]
